# Lysine biosynthesis - Pectobacterium atrosepticum JG10-08
KEGG pathway patr00300
Organism: Pectobacterium atrosepticum JG10-08 (Prokaryotes > Bacteria > Enterobacteria > Pectobacterium)
Genes are placed on KEGG's reference pathway by orthology. The organism may not use every step.
Class: Metabolism > Amino acid metabolism

## Lysine biosynthesis, succinyl-DAP pathway, aspartate => lysine (module M00016, complete in this genome)
1) L-Aspartate => 4-Phospho-L-aspartate. ATP + L-Aspartate <=> ADP + 4-Phospho-L-aspartate (R00480, EC 2.7.2.4). Catalysed by aspartate kinase: EV46_19530; bifunctional aspartokinase / homoserine dehydrogenase 1: thrA (EV46_19080); bifunctional aspartokinase / homoserine dehydrogenase 2: metL (EV46_21240).
2) 4-Phospho-L-aspartate => L-Aspartate 4-semialdehyde. L-Aspartate 4-semialdehyde + Orthophosphate + NADP+ <=> 4-Phospho-L-aspartate + NADPH + H+ (R02291, EC 1.2.1.11). Catalysed by aspartate-semialdehyde dehydrogenase: EV46_20690.
3) L-Aspartate 4-semialdehyde => (2S,4S)-4-Hydroxy-2,3,4,5-tetrahydrodipicolinate. L-Aspartate 4-semialdehyde + Pyruvate <=> (2S,4S)-4-Hydroxy-2,3,4,5-tetrahydrodipicolinate + H2O (R10147, EC 4.3.3.7). Catalysed by 4-hydroxy-tetrahydrodipicolinate synthase: EV46_05130, EV46_06345, EV46_18450, EV46_22050.
4) (2S,4S)-4-Hydroxy-2,3,4,5-tetrahydrodipicolinate => 2,3,4,5-Tetrahydrodipicolinate. 2,3,4,5-Tetrahydrodipicolinate + NAD+ + H2O <=> (2S,4S)-4-Hydroxy-2,3,4,5-tetrahydrodipicolinate + NADH + H+ (R04198, EC 1.17.1.8). Catalysed by 4-hydroxy-tetrahydrodipicolinate reductase: EV46_18985. Alternatively: 2,3,4,5-Tetrahydrodipicolinate + NADP+ + H2O <=> (2S,4S)-4-Hydroxy-2,3,4,5-tetrahydrodipicolinate + NADPH + H+ (R04199, EC 1.17.1.8). Catalysed by 4-hydroxy-tetrahydrodipicolinate reductase: EV46_18985.
5) 2,3,4,5-Tetrahydrodipicolinate => N-Succinyl-2-L-amino-6-oxoheptanedioate. Succinyl-CoA + 2,3,4,5-Tetrahydrodipicolinate + H2O <=> CoA + N-Succinyl-2-L-amino-6-oxoheptanedioate (R04365, EC 2.3.1.117). Catalysed by 2,3,4,5-tetrahydropyridine-2,6-dicarboxylate N-succinyltransferase: dapD (EV46_05260).
6) N-Succinyl-2-L-amino-6-oxoheptanedioate <=> N-Succinyl-LL-2,6-diaminoheptanedioate. N-Succinyl-LL-2,6-diaminoheptanedioate + 2-Oxoglutarate <=> N-Succinyl-2-L-amino-6-oxoheptanedioate + L-Glutamate (R04475, EC 2.6.1.17). Catalysed by acetylornithine/N-succinyldiaminopimelate aminotransferase: argD (EV46_20225).
7) N-Succinyl-LL-2,6-diaminoheptanedioate => LL-2,6-Diaminoheptanedioate. N-Succinyl-LL-2,6-diaminoheptanedioate + H2O <=> Succinate + LL-2,6-Diaminoheptanedioate (R02734, EC 3.5.1.18). Catalysed by succinyl-diaminopimelate desuccinylase: EV46_06495.
8) LL-2,6-Diaminoheptanedioate <=> meso-2,6-Diaminoheptanedioate (R02735, EC 5.1.1.7). Catalysed by diaminopimelate epimerase: dapF (EV46_20840).
9) meso-2,6-Diaminoheptanedioate => L-Lysine. meso-2,6-Diaminoheptanedioate <=> L-Lysine + CO2 (R00451, EC 4.1.1.20). Catalysed by diaminopimelate decarboxylase: EV46_18130, EV46_20475.

## Further reactions
meso-2,6-Diaminoheptanedioate => UDP-N-acetylmuramoyl-L-alanyl-gamma-D-glutamyl-meso-2,6-diaminopimelate. ATP + UDP-N-acetylmuramoyl-L-alanyl-D-glutamate + meso-2,6-Diaminoheptanedioate <=> ADP + Orthophosphate + UDP-N-acetylmuramoyl-L-alanyl-gamma-D-glutamyl-meso-2,6-diaminopimelate (R02788, EC 6.3.2.13). Catalysed by UDP-N-acetylmuramoyl-L-alanyl-D-glutamate--2,6-diaminopimelate ligase: murE (EV46_18730).
UDP-N-acetylmuramoyl-L-alanyl-gamma-D-glutamyl-meso-2,6-diaminopimelate => UDP-N-acetylmuramoyl-L-alanyl-D-glutamyl-6-carboxy-L-lysyl-D-alanyl-D-alanine. ATP + UDP-N-acetylmuramoyl-L-alanyl-gamma-D-glutamyl-meso-2,6-diaminopimelate + D-Alanyl-D-alanine <=> ADP + Orthophosphate + UDP-N-acetylmuramoyl-L-alanyl-D-glutamyl-6-carboxy-L-lysyl-D-alanyl-D-alanine (R04617, EC 6.3.2.10). Catalysed by UDP-N-acetylmuramoyl-tripeptide--D-alanyl-D-alanine ligase: murF (EV46_18725).
L-Homoserine <=> L-Aspartate 4-semialdehyde. L-Homoserine + NAD+ <=> L-Aspartate 4-semialdehyde + NADH + H+ (R01773, EC 1.1.1.3). Catalysed by bifunctional aspartokinase / homoserine dehydrogenase 1: thrA; bifunctional aspartokinase / homoserine dehydrogenase 2: metL.
L-Homoserine <=> L-Aspartate 4-semialdehyde. L-Homoserine + NADP+ <=> L-Aspartate 4-semialdehyde + NADPH + H+ (R01775, EC 1.1.1.3). Catalysed by bifunctional aspartokinase / homoserine dehydrogenase 1: thrA; bifunctional aspartokinase / homoserine dehydrogenase 2: metL.

## Compounds on the reference map, across all species
Acetyl-CoA; 2-Oxoglutarate; L-Lysine; L-Aspartate; L-Homoserine; 2-Oxoadipate; L-Aspartate 4-semialdehyde; N6-(L-1,3-Dicarboxypropyl)-L-lysine; LL-2,6-Diaminoheptanedioate; meso-2,6-Diaminoheptanedioate; L-2-Aminoadipate; (R)-2-Hydroxybutane-1,2,4-tricarboxylate; 4-Phospho-L-aspartate; L-2-Amino-6-oxoheptanedioate; 2,3,4,5-Tetrahydrodipicolinate; (Z)-But-1-ene-1,2,4-tricarboxylate; L-2-Aminoadipate 6-semialdehyde; N6-Acetyl-LL-2,6-diaminoheptanedioate; N-Succinyl-LL-2,6-diaminoheptanedioate; N-Succinyl-2-L-amino-6-oxoheptanedioate; UDP-N-acetylmuramoyl-L-alanyl-gamma-D-glutamyl-meso-2,6-diaminopimelate; UDP-N-acetylmuramoyl-L-alanyl-D-glutamyl-6-carboxy-L-lysyl-D-alanyl-D-alanine; alpha-Aminoadipoyl-S-acyl enzyme; N-Acetyl-L-2-amino-6-oxopimelate; L-2-Aminoadipate adenylate; Homoisocitrate; L-Pyrrolysine; LysW-gamma-L-alpha-aminoadipate; LysW-gamma-L-alpha-aminoadipyl 6-phosphate; LysW-gamma-L-alpha-aminoadipate 6-semialdehyde; LysW-gamma-L-lysine; (2S,4S)-4-Hydroxy-2,3,4,5-tetrahydrodipicolinate; (2R,3R)-3-Methylornithine; (2R,3R)-3-Methylornithinyl-N6-lysine; (2R,3R)-3-Methylglutamyl-5-semialdehyde-N6-lysine

## Modules complete in this genome
Lysine biosynthesis, succinyl-DAP pathway, aspartate => lysine (M00016)

## Related pathways
Glycolysis / Gluconeogenesis; Citrate cycle (TCA cycle); Alanine, aspartate and glutamate metabolism; Glycine, serine and threonine metabolism; Lysine degradation; Peptidoglycan biosynthesis; Pyruvate metabolism
